EMBL GEMs Sanguibacter gelidistatuariae ISLP 3: Cysteine Metabolism
Organism: Sanguibacter gelidistatuariae ISLP 3
9 reactions and 15 genes.
The model file names no subsystems; reactions are grouped by the subsystem or pathway that their identifiers have in BiGG, VMH, KEGG or MetaCyc, so a group may be only a fragment of its pathway.

1. Alanyl aminopeptidase (cys-gly), EC 3.4.13.18
   Cys-Gly + H2O → L-Cysteine + Glycine  (cytosol)
   Genes: WP_093182698.1 or WP_093183323.1 or WP_093183867.1

2. Sulfate adenyltransferase, EC 2.7.7.4
   ATP + GTP + H2O + Sulfate → Adenosine 5'-phosphosulfate + GDP + Phosphate + Diphosphate  (cytosol)
   Genes: WP_093182120.1 or (WP_093182284.1 and WP_093182285.1)

3. Adenylyl-sulfate kinase, EC 2.7.1.25
   Adenosine 5'-phosphosulfate + ATP → ADP + H+ + 3'-Phosphoadenylyl sulfate  (cytosol)
   Genes: WP_093183623.1 or (WP_093182284.1 and WP_093182285.1)

4. Phosphoadenylyl-sulfate reductase (thioredoxin), EC 1.8.4.8
   3'-Phosphoadenylyl sulfate + Reduced thioredoxin → 2 H+ + Adenosine 3',5'-bisphosphate + Sulfite + Oxidized thioredoxin  (cytosol)
   Genes: WP_093180809.1 or WP_093182625.1 or WP_093186670.1

5. 3',5'-bisphosphate nucleotidase, EC 3.1.3.7
   H2O + Adenosine 3',5'-bisphosphate → AMP + Phosphate  (cytosol)

6. Serine O-acetyltransferase, EC 2.3.1.30
   Acetyl-CoA + L-Serine ⇌ O-Acetyl-L-serine + CoA  (cytosol)
   Genes: WP_093182982.1 or WP_093184922.1

7. Cysteine synthase, EC 2.5.1.65
   O-Acetyl-L-serine + Hydrogen sulfide → Acetate + L-Cysteine + H+  (cytosol)
   Genes: WP_093182475.1 or WP_093182984.1

8. O-acetyl-L-serine sulfhydrylase, EC 2.5.1.47
   O-Acetyl-L-serine + Thiosulfate → Acetate + S-Sulfo-L-cysteine  (cytosol)
   Genes: WP_093182475.1 or WP_093183467.1

9. S-sulfo-L-cysteine sulfite lyase
   2 Reduced glutathione + S-Sulfo-L-cysteine → L-Cysteine + Oxidized glutathione + H+ + Sulfite  (cytosol)